MapMan bin: Cytoskeleton organisation > microtubular network > microtubule Tubulin heterodimer formation > Augmin gamma-Tubulin Ring Complex recruiting complex > component AUG7
Species: Manihot esculenta
Database: MapMan bin assignment (MapMan store resource 540)
Identifier: 20.1.2.2.7
Parent bin: Cytoskeleton organisation > microtubular network > microtubule Tubulin heterodimer formation > Augmin gamma-Tubulin Ring Complex recruiting complex

Genes assigned to this bin (1):
- LOC110620231 (AUGMIN subunit 7)
